Tryptophan metabolism - Charadrius vociferus (killdeer)
KEGG pathway cvf00380
Organism: Charadrius vociferus (killdeer) (Eukaryotes > Animals > Birds > other Neoaves)
Genes are placed on KEGG's reference pathway by orthology. The organism may not use every step.
Class: Metabolism > Amino acid metabolism

Tryptophan metabolism, tryptophan => kynurenine => 2-aminomuconate (module M00038, complete in this genome):
1) L-Tryptophan => L-Formylkynurenine. L-Tryptophan + Oxygen <=> L-Formylkynurenine (R00678, EC 1.13.11.11, 1.13.11.52). Catalysed by tryptophan 2,3-dioxygenase: TDO2 (104294137); indoleamine 2,3-dioxygenase: IDO2 (104295637).
2) L-Formylkynurenine => L-Kynurenine. L-Formylkynurenine + H2O <=> Formate + L-Kynurenine (R01959, EC 3.5.1.9). Catalysed by arylformamidase: AFMID (104283122).
3) L-Kynurenine => 3-Hydroxy-L-kynurenine. L-Kynurenine + Oxygen + NADPH + H+ <=> 3-Hydroxy-L-kynurenine + NADP+ + H2O (R01960, EC 1.14.13.9). Catalysed by kynurenine 3-monooxygenase: KMO (104292079).
4) 3-Hydroxy-L-kynurenine => 3-Hydroxyanthranilate. 3-Hydroxy-L-kynurenine + H2O <=> 3-Hydroxyanthranilate + L-Alanine (R02668, EC 3.7.1.3). Catalysed by kynureninase: KYNU (104292341).
5) 3-Hydroxyanthranilate => 2-Amino-3-carboxymuconate semialdehyde. 3-Hydroxyanthranilate + Oxygen <=> 2-Amino-3-carboxymuconate semialdehyde (R02665, EC 1.13.11.6). Catalysed by 3-hydroxyanthranilate 3,4-dioxygenase: HAAO (104282532).
6) 2-Amino-3-carboxymuconate semialdehyde => 2-Aminomuconate semialdehyde. 2-Amino-3-carboxymuconate semialdehyde <=> 2-Aminomuconate semialdehyde + CO2 (R04323, EC 4.1.1.45). Catalysed by aminocarboxymuconate-semialdehyde decarboxylase: ACMSD (104296034).
7) 2-Aminomuconate semialdehyde => 2-Aminomuconate. 2-Aminomuconate semialdehyde + NAD+ + H2O <=> 2-Aminomuconate + H+ + NADH (R03889, EC 1.2.1.32). Catalysed by aminomuconate-semialdehyde dehydrogenase: ALDH8A1 (104284011).

Melatonin biosynthesis, animals, tryptophan => serotonin => melatonin (module M00037, complete in this genome):
1) L-Tryptophan => 5-Hydroxy-L-tryptophan. Tetrahydrobiopterin + L-Tryptophan + Oxygen <=> 5-Hydroxy-L-tryptophan + Dihydrobiopterin + H2O (R01814, EC 1.14.16.4). Catalysed by tryptophan 5-monooxygenase: TPH1 (104292606), TPH2 (104288943).
2) 5-Hydroxy-L-tryptophan => Serotonin. 5-Hydroxy-L-tryptophan <=> Serotonin + CO2 (R02701, EC 4.1.1.28). Catalysed by aromatic-L-amino-acid/L-tryptophan decarboxylase: DDC (104285341).
3) Serotonin => N-Acetylserotonin. Acetyl-CoA + Serotonin <=> CoA + N-Acetylserotonin (R02911, EC 2.3.1.87). Catalysed by arylalkylamine N-acetyltransferase: AANAT (104284129).
4) N-Acetylserotonin => Melatonin. S-Adenosyl-L-methionine + N-Acetylserotonin <=> S-Adenosyl-L-homocysteine + Melatonin (R03130, EC 2.1.1.4). Catalysed by acetylserotonin O-methyltransferase: ASMT (104290351).

Further reactions:
* L-Tryptophan => Tryptamine. L-Tryptophan <=> Tryptamine + CO2 (R00685, EC 4.1.1.105, 4.1.1.28). Catalysed by aromatic-L-amino-acid/L-tryptophan decarboxylase: DDC.
* 3-Hydroxyanthranilate => Cinnavalininate. 2 3-Hydroxyanthranilate + 4 Oxygen <=> Cinnavalininate + 2 Superoxide + 2 Hydrogen peroxide + 2 H+ (R02670, EC 1.11.1.6). Catalysed by catalase: CAT (104287522).
* Indole-3-acetaldehyde => Indole-3-acetate. Indole-3-acetaldehyde + NAD+ + H2O <=> Indole-3-acetate + NADH + H+ (R02678, EC 1.2.1.3). Catalysed by aldehyde dehydrogenase (NAD+): ALDH2 (104282223), 104284374, 104284405; aldehyde dehydrogenase family 9 member A1: ALDH9A1 (104293413); aldehyde dehydrogenase family 7 member A1: ALDH7A1 (104294242).
* L-Tryptophan => Indolepyruvate. L-Tryptophan + H2O + Oxygen <=> Indolepyruvate + Ammonia + Hydrogen peroxide (R00677, EC 1.4.3.2). Catalysed by L-amino-acid oxidase: IL4I1 (104287011).
* L-Formylkynurenine => Formylanthranilate. L-Formylkynurenine + H2O <=> Formylanthranilate + L-Alanine (R03936, EC 3.7.1.3). Catalysed by kynureninase: KYNU.
* Formylanthranilate => Anthranilate. Formylanthranilate + H2O <=> Formate + Anthranilate (R00988, EC 3.5.1.9). Catalysed by arylformamidase: AFMID.
* L-Kynurenine => Anthranilate. L-Kynurenine + H2O <=> Anthranilate + L-Alanine (R00987, EC 3.7.1.3). Catalysed by kynureninase: KYNU.
* L-Kynurenine => 4-(2-Aminophenyl)-2,4-dioxobutanoate. L-Kynurenine + 2-Oxoglutarate <=> 4-(2-Aminophenyl)-2,4-dioxobutanoate + L-Glutamate (R01956, EC 2.6.1.7). Catalysed by kynurenine---oxoglutarate transaminase / cysteine-S-conjugate beta-lyase / glutamine---phenylpyruvate transaminase: KYAT3 (104286162), KYAT1 (104289120); kynurenine/2-aminoadipate aminotransferase: AADAT (104294163).
* 3-Hydroxy-L-kynurenine => 4-(2-Amino-3-hydroxyphenyl)-2,4-dioxobutanoate. 3-Hydroxy-L-kynurenine + 2-Oxoglutarate <=> 4-(2-Amino-3-hydroxyphenyl)-2,4-dioxobutanoate + L-Glutamate (R04171, EC 2.6.1.7). Catalysed by kynurenine---oxoglutarate transaminase / cysteine-S-conjugate beta-lyase / glutamine---phenylpyruvate transaminase: KYAT3, KYAT1; kynurenine/2-aminoadipate aminotransferase: AADAT.
* 3-Hydroxykynurenamine => 4,8-Dihydroxyquinoline. 3-Hydroxykynurenamine + Oxygen <=> 4,8-Dihydroxyquinoline + Ammonia + Hydrogen peroxide (R04907, EC 1.4.3.4). Catalysed by monoamine oxidase: 104293757, 104293764.
* 2-Oxoadipate => Glutaryl-CoA. 2-Oxoadipate + CoA + NAD+ <=> Glutaryl-CoA + CO2 + NADH + H+ (R01933, EC 1.2.1.-). Catalysed by dihydrolipoyl dehydrogenase: DLD (104291611); 2-oxoglutarate dehydrogenase E2 component (dihydrolipoamide succinyltransferase): DLST (104288259); 2-oxoadipate dehydrogenase E1 component: DHTKD1 (104284652).
* Crotonoyl-CoA => (S)-3-Hydroxybutanoyl-CoA. (S)-3-Hydroxybutanoyl-CoA <=> Crotonoyl-CoA + H2O (R03026, EC 4.2.1.17). Catalysed by enoyl-CoA hydratase: ECHS1 (104283523); enoyl-CoA hydratase / 3-hydroxyacyl-CoA dehydrogenase / 3,2-trans-enoyl-CoA isomerase: EHHADH (104288562); enoyl-CoA hydratase / long-chain 3-hydroxyacyl-CoA dehydrogenase: HADHA (104291167).
* (S)-3-Hydroxybutanoyl-CoA => Acetoacetyl-CoA. (S)-3-Hydroxybutanoyl-CoA + NAD+ <=> Acetoacetyl-CoA + NADH + H+ (R01975, EC 1.1.1.35). Catalysed by 3-hydroxyacyl-CoA dehydrogenase: HADH (104286876); enoyl-CoA hydratase / 3-hydroxyacyl-CoA dehydrogenase / 3,2-trans-enoyl-CoA isomerase: EHHADH.
* Acetoacetyl-CoA => Acetyl-CoA. 2 Acetyl-CoA <=> CoA + Acetoacetyl-CoA (R00238, EC 2.3.1.9). Catalysed by acetyl-CoA C-acetyltransferase: ACAT1 (104291663), ACAT2 (104295740).
* 5-Hydroxy-L-tryptophan => 5-Hydroxy-N-formylkynurenine. 5-Hydroxy-L-tryptophan + Oxygen <=> 5-Hydroxy-N-formylkynurenine (R02702, EC 1.13.11.52). Catalysed by indoleamine 2,3-dioxygenase: IDO2.
* 5-Hydroxy-N-formylkynurenine => 5-Hydroxykynurenine. 5-Hydroxy-N-formylkynurenine + H2O <=> 5-Hydroxykynurenine + Formate (R04911, EC 3.5.1.9). Catalysed by arylformamidase: AFMID.
* 5-Hydroxykynurenine => 5-Hydroxykynurenamine. 5-Hydroxykynurenamine + CO2 <=> 5-Hydroxykynurenine (R04909, EC 4.1.1.28). Catalysed by aromatic-L-amino-acid/L-tryptophan decarboxylase: DDC.
* 5-Hydroxykynurenamine => 4,6-Dihydroxyquinoline. 5-Hydroxykynurenamine + H2O + Oxygen <=> 4,6-Dihydroxyquinoline + Ammonia + Hydrogen peroxide + H2O (R04908, EC 1.4.3.4). Catalysed by monoamine oxidase: 104293757, 104293764.
* Serotonin => 5-Hydroxyindoleacetaldehyde. Serotonin + H2O + Oxygen <=> 5-Hydroxyindoleacetaldehyde + Ammonia + Hydrogen peroxide (R02908, EC 1.4.3.4). Catalysed by monoamine oxidase: 104293757, 104293764.
* 5-Hydroxyindoleacetaldehyde => 5-Hydroxyindoleacetate. 5-Hydroxyindoleacetaldehyde + NAD+ + H2O <=> 5-Hydroxyindoleacetate + H+ + NADH (R04903, EC 1.2.1.3). Catalysed by aldehyde dehydrogenase (NAD+): ALDH2, 104284374, 104284405; aldehyde dehydrogenase family 9 member A1: ALDH9A1; aldehyde dehydrogenase family 7 member A1: ALDH7A1.
* 5-Hydroxyindoleacetate => 5-Methoxyindoleacetate. S-Adenosyl-L-methionine + 5-Hydroxyindoleacetate <=> S-Adenosyl-L-homocysteine + 5-Methoxyindoleacetate (R04905, EC 2.1.1.4). Catalysed by acetylserotonin O-methyltransferase: ASMT.
* 5-Hydroxyindoleacetaldehyde => 5-Hydroxyindoleacetate. 5-Hydroxyindoleacetaldehyde + Oxygen + H2O <=> 5-Hydroxyindoleacetate + Hydrogen peroxide (R04904, EC 1.2.3.1). Catalysed by aldehyde oxidase: AOX1 (104291037), 104291038.
* Serotonin => Formyl-5-hydroxykynurenamine. Serotonin + Oxygen <=> Formyl-5-hydroxykynurenamine (R02909, EC 1.13.11.52). Catalysed by indoleamine 2,3-dioxygenase: IDO2.
* Melatonin => Formyl-N-acetyl-5-methoxykynurenamine. Melatonin + Oxygen <=> Formyl-N-acetyl-5-methoxykynurenamine (R03628, EC 1.13.11.52). Catalysed by indoleamine 2,3-dioxygenase: IDO2.
* Tryptamine => Indole-3-acetaldehyde. Tryptamine + H2O + Oxygen <=> Indole-3-acetaldehyde + Ammonia + Hydrogen peroxide (R02173, EC 1.4.3.4). Catalysed by monoamine oxidase: 104293757, 104293764.

Modules complete in this genome:
* Melatonin biosynthesis, animals, tryptophan => serotonin => melatonin (M00037)
* Tryptophan metabolism, tryptophan => kynurenine => 2-aminomuconate (M00038)
